Isoquinoline alkaloid biosynthesis in Rhodococcus equi 103S
Subsystem of AGORA2 Rhodococcus equi 103S, a genome-scale metabolic model of Rhodococcus equi 103S, version 2.01. It holds 3 reactions and 4 genes.

reaction | equation | compartment | EC | gene rule | PMID
RTCLNOR: (R)-reticuline:NADP+ oxidoreductase | 1,2-Dehydroreticulinium + NADPH <=> NADP+ + (R)-Reticuline | cytosol | - | WP_005512314.1 or WP_013416958.1 | -
SALMMT: S-Adenosyl-L-methionine:unsaturated-phospholipid methyltransferase | S-Adenosyl-L-methionine + Phospholipid olefinic fatty acid <=> S-Adenosyl-L-homocysteine + H+ + Phospholipid methylene fatty acid | cytosol | - | REQ_RS18145 | -
SAMETOMT: S-adenosyl-L-methionine:myricetin O-methyltransferase | S-Adenosyl-L-methionine + Myricetin <=> S-Adenosyl-L-homocysteine + H+ + 3-O-Methylmyricetin | cytosol | - | WP_013415147.1 | -

Genes: WP_005512314.1, WP_013416958.1, REQ_RS18145, WP_013415147.1